MapMan bin: DNA damage response > mismatch repair (MMR) > MLH1-PMS1 heterodimer > component PMS1
Species: Zostera marina
Database: MapMan bin assignment (PLAZA 5.0)
Identifier: 14.7.2.2
Parent bin: DNA damage response > mismatch repair (MMR) > MLH1-PMS1 heterodimer

Genes assigned to this bin (1):
- Zosma06g14190
